Anaplerotic Reactions in Virgibacillus necropolis LMG 19488
Subsystem of EMBL GEMs Virgibacillus necropolis LMG 19488, a genome-scale metabolic model of Virgibacillus necropolis LMG 19488. It holds 6 reactions and 6 genes.
The model file names no subsystems; reactions are grouped by the subsystem or pathway that their identifiers have in BiGG, VMH, KEGG or MetaCyc, so a group may be only a fragment of its pathway.

1. Isocitrate lyase, EC 4.1.3.1
   Isocitrate => Glyoxylate + Succinate  (cytosol)
   Genes: WP_089531664.1

2. Malate synthase, EC 2.3.3.9
   Acetyl-CoA + Glyoxylate + H2O => Coenzyme A + H+ + L-Malate  (cytosol)
   Genes: WP_089531245.1

3. Malic enzyme (NAD), EC 1.1.1.39
   L-Malate + Nicotinamide adenine dinucleotide => CO2 + Nicotinamide adenine dinucleotide - reduced + Pyruvate  (cytosol)
   Genes: WP_089531863.1

4. Malic enzyme (NADP), EC 1.1.1.40
   L-Malate + Nicotinamide adenine dinucleotide phosphate => CO2 + Nicotinamide adenine dinucleotide phosphate - reduced + Pyruvate  (cytosol)
   Genes: WP_089531863.1

5. Inorganic diphosphatase, EC 3.6.1.1
   H2O + Diphosphate => H+ + 2 Phosphate  (cytosol)
   Genes: WP_089531853.1 or WP_089533801.1

6. Phosphoenolpyruvate carboxykinase, EC 4.1.1.49
   ATP + Oxaloacetate => ADP + CO2 + Phosphoenolpyruvate  (cytosol)
   Genes: WP_089531777.1

Genes: WP_089531664.1, WP_089531245.1, WP_089531863.1, WP_089531853.1, WP_089533801.1, WP_089531777.1